Organism: Vreelandella salicampi. Proteins placed by automatic annotation (unreviewed entries).

Sub-pathway: 4-methyl-5-(2-phosphoethyl)-thiazole from 5-(2-hydroxyethyl)-4-methylthiazole
Step 1 of 1: hydroxyethylthiazole kinase (EC 2.7.1.50). Genes: thiM (HZS81_03395, A0A7Z0LJ15)
  5-(2-hydroxyethyl)-4-methylthiazole + ATP = 4-methyl-5-(2-phosphooxyethyl)-thiazole + ADP + H(+) [RHEA:24212]

Sub-pathway: thiamine phosphate from 4-amino-2-methyl-5-diphosphomethylpyrimidine and 4-methyl-5-(2-phosphoethyl)-thiazole
Step 1 of 1: thiamine phosphate synthase (EC 2.5.1.3). Genes: thiE (HZS81_03390, A0A7Z0LIT5)
  4-methyl-5-(2-phosphooxyethyl)-thiazole + 4-amino-2-methyl-5-(diphosphooxymethyl)pyrimidine + H(+) = thiamine phosphate + diphosphate [RHEA:22328]
  2-[(2R,5Z)-2-carboxy-4-methylthiazol-5(2H)-ylidene]ethyl phosphate + 4-amino-2-methyl-5-(diphosphooxymethyl)pyrimidine + 2 H(+) = thiamine phosphate + CO2 + diphosphate [RHEA:47844]
  2-(2-carboxy-4-methylthiazol-5-yl)ethyl phosphate + 4-amino-2-methyl-5-(diphosphooxymethyl)pyrimidine + 2 H(+) = thiamine phosphate + CO2 + diphosphate [RHEA:47848]

Sub-pathway: thiamine diphosphate from thiamine phosphate
Step 1 of 1: thiamine-phosphate kinase (EC 2.7.4.16). Genes: thiL (HZS81_16645, A0A7Z0LNU7)
  thiamine phosphate + ATP = thiamine diphosphate + ADP [RHEA:15913]

Not placed at a step:
Member: phosphomethylpyrimidine synthase (EC 4.1.99.17). Genes: thiC (HZS81_02780, A0A7Z0LIS8)
  5-amino-1-(5-phospho-beta-D-ribosyl)imidazole + S-adenosyl-L-methionine = 4-amino-2-methyl-5-(phosphooxymethyl)pyrimidine + CO + 5'-deoxyadenosine + formate + L-methionine + 3 H(+) [RHEA:24840]
Member: thiazole synthase (EC 2.8.1.10). Genes: thiG (HZS81_10410, A0A7Z0LLG5)
  [ThiS sulfur-carrier protein]-C-terminal-Gly-aminoethanethioate + 2-iminoacetate + 1-deoxy-D-xylulose 5-phosphate = [ThiS sulfur-carrier protein]-C-terminal Gly-Gly + 2-[(2R,5Z)-2-carboxy-4-methylthiazol-5(2H)-ylidene]ethyl phosphate + 2 H2O + H(+) [RHEA:26297]
Member: aminopyrimidine aminohydrolase (EC 3.5.99.2). Genes: tenA (HZS81_02775, A0A7Z0LIU8)
  4-amino-5-aminomethyl-2-methylpyrimidine + H2O = 4-amino-5-hydroxymethyl-2-methylpyrimidine + NH4(+) [RHEA:31799]
  thiamine + H2O = 5-(2-hydroxyethyl)-4-methylthiazole + 4-amino-5-hydroxymethyl-2-methylpyrimidine + H(+) [RHEA:17509]
Other members. Genes: HZS81_16260 (A0A7Z0LNT5), thiO (HZS81_06745, A0A7Z0RUR7), thiD (HZS81_10325, A0A7Z0RV35)

Pathway: thiamine diphosphate biosynthesis (cofactor biosynthesis) in Vreelandella salicampi.
